A KEGG organism pathway
Organism: Amycolatopsis mongoliensis (Prokaryotes > Bacteria > Actinomycetota > Amycolatopsis)
The steps and any description are KEGG's general ones. This genome's genes are matched to them by orthology.

[Reaction sequence 1 (genes listed for only part of it)]
Step 1: Geranylgeranyl diphosphate => Prephytoene diphosphate. 2 Geranylgeranyl diphosphate <=> Diphosphate + Prephytoene diphosphate (R02065, EC 2.5.1.32). Catalysed by 15-cis-phytoene synthase: QRX60_25325, QRX60_32260.
Step 2: Prephytoene diphosphate => 15-cis-Phytoene. Prephytoene diphosphate <=> Diphosphate + 15-cis-Phytoene (R04218, EC 2.5.1.32). Catalysed by 15-cis-phytoene synthase: QRX60_25325, QRX60_32260.
Step 3: 15-cis-Phytoene => 15,9'-dicis-Phytofluene. Reaction R09653. No gene is listed for this step.
Step 4: 15,9'-dicis-Phytofluene => 9,15,9'-tricis-zeta-Carotene. Reaction R09654. No gene is listed for this step.
Step 5: 9,15,9'-tricis-zeta-Carotene => 9,9'-dicis-zeta-Carotene. Reaction R09655. No gene is listed for this step.
Step 6: 9,9'-dicis-zeta-Carotene => 7,9,9'-tricis-Neurosporene. Reaction R09656. No gene is listed for this step.
Step 7: 7,9,9'-tricis-Neurosporene => 7,9,7',9'-tetracis-Lycopene. Reaction R09658. No gene is listed for this step.
Step 8: 7,9,7',9'-tetracis-Lycopene => Lycopene. Reaction R07512. No gene is listed for this step.
Step 9: From the product of step 2: 15-cis-Phytoene => all-trans-Phytofluene. 15-cis-Phytoene + Acceptor <=> all-trans-Phytofluene + Reduced acceptor (R09692, EC 1.3.99.28, 1.3.99.29, 1.3.99.31). Catalysed by phytoene desaturase: crtI (QRX60_25330), crtI (QRX60_32265).
Step 10: all-trans-Phytofluene => all-trans-zeta-Carotene. all-trans-Phytofluene + Acceptor <=> all-trans-zeta-Carotene + Reduced acceptor (R04787, EC 1.3.99.28, 1.3.99.29, 1.3.99.31). Catalysed by phytoene desaturase: crtI.
Step 11: all-trans-zeta-Carotene => all-trans-Neurosporene. all-trans-zeta-Carotene + Reduced acceptor + Oxygen <=> all-trans-Neurosporene + 2 H2O + Acceptor (R04798, EC 1.3.99.26, 1.3.99.28, 1.3.99.31). Catalysed by phytoene desaturase: crtI.
Step 12: all-trans-Neurosporene => Lycopene. all-trans-Neurosporene + Reduced acceptor + Oxygen <=> Lycopene + Acceptor + 2 H2O (R04800, EC 1.3.99.26, 1.3.99.31). Catalysed by phytoene desaturase: crtI.

[Further reactions]
  Prephytoene diphosphate => 15-cis-Phytoene. Prephytoene diphosphate <=> all-trans-Phytoene + Diphosphate (R07270, EC 2.5.1.32). Catalysed by 15-cis-phytoene synthase: QRX60_25325, QRX60_32260.
  gamma-Carotene => Chlorobactene. gamma-Carotene + 2 Acceptor <=> Chlorobactene + 2 Reduced acceptor (R07541, EC 1.3.99.39). Catalysed by carotenoid phi-ring synthase / carotenoid chi-ring synthase: QRX60_32230.
  beta-Carotene => beta-Isorenieratene. beta-Carotene + 2 Acceptor <=> beta-Isorenieratene + 2 Reduced acceptor (R07857, EC 1.3.99.39). Catalysed by carotenoid phi-ring synthase / carotenoid chi-ring synthase: QRX60_32230.
  beta-Isorenieratene => Isorenieratene. beta-Isorenieratene + 2 Acceptor <=> Isorenieratene + 2 Reduced acceptor (R07858, EC 1.3.99.39). Catalysed by carotenoid phi-ring synthase / carotenoid chi-ring synthase: QRX60_32230.

Name of this pathway: Carotenoid biosynthesis - Amycolatopsis mongoliensis
KEGG pathway amog00906
Class: Metabolism > Metabolism of terpenoids and polyketides

[Modules complete in this genome]
  Lycopene biosynthesis, geranylgeranyl-PP => lycopene (M00097)
